MapMan bin: RNA processing > organelle machinery > RNA modification > C-to-U RNA editing > PPR-type RNA editing factor activities > RNA editing factor (MEF18)
Species: Arabidopsis thaliana
Database: MapMan bin assignment (MapMan store resource 532)
Identifier: 16.6.2.2.4.13
Parent bin: RNA processing > organelle machinery > RNA modification > C-to-U RNA editing > PPR-type RNA editing factor activities

Genes assigned to this bin (1):
- MEF18 (mitochondrial editing factor 18)
